Pathway: Ubiquinone and other terpenoid-quinone biosynthesis - Mycolicibacterium aichiense
KEGG pathway maic00130
Organism: Mycolicibacterium aichiense (Prokaryotes > Bacteria > Actinomycetota > Mycolicibacterium)
Derived from the reference map by orthology, which does not show that the pathway is active here.
Class: Metabolism > Metabolism of cofactors and vitamins

[Menaquinone biosynthesis, chorismate (+ polyprenyl-PP) => menaquinol (module M00116, partly present)]
Step 1: Chorismate <=> Isochorismate (R01717, EC 5.4.4.2). Catalysed by isochorismate synthase: menF (MAIC_13630).
Step 2: Isochorismate => 2-Succinyl-5-enolpyruvyl-6-hydroxy-3-cyclohexene-1-carboxylate. Isochorismate + 2-Oxoglutarate <=> 2-Succinyl-5-enolpyruvyl-6-hydroxy-3-cyclohexene-1-carboxylate + CO2 (R08165, EC 2.2.1.9). Catalysed by 2-succinyl-5-enolpyruvyl-6-hydroxy-3-cyclohexene-1-carboxylate synthase: menD (MAIC_47980).
Step 3: 2-Succinyl-5-enolpyruvyl-6-hydroxy-3-cyclohexene-1-carboxylate => (1R,6R)-6-Hydroxy-2-succinylcyclohexa-2,4-diene-1-carboxylate. Reaction R08166. No gene is listed for this step.
Step 4: (1R,6R)-6-Hydroxy-2-succinylcyclohexa-2,4-diene-1-carboxylate => 2-Succinylbenzoate. 2-Succinylbenzoate + H2O <=> (1R,6R)-6-Hydroxy-2-succinylcyclohexa-2,4-diene-1-carboxylate (R04031, EC 4.2.1.113). Catalysed by o-succinylbenzoate synthase: menC_1 (MAIC_27970), menC_2 (MAIC_48070).
Step 5: 2-Succinylbenzoate => 2-Succinylbenzoyl-CoA. ATP + 2-Succinylbenzoate + CoA <=> AMP + Diphosphate + 2-Succinylbenzoyl-CoA (R04030, EC 6.2.1.26). Catalysed by o-succinylbenzoate---CoA ligase: menE (MAIC_48220).
Step 6: 2-Succinylbenzoyl-CoA <=> 1,4-Dihydroxy-2-naphthoyl-CoA. 2-Succinylbenzoyl-CoA <=> 1,4-Dihydroxy-2-naphthoyl-CoA + H2O (R07263, EC 4.1.3.36). Catalysed by naphthoate synthase: menB (MAIC_48150).
Step 7: 1,4-Dihydroxy-2-naphthoyl-CoA => 1,4-Dihydroxy-2-naphthoate. 1,4-Dihydroxy-2-naphthoyl-CoA + H2O <=> 1,4-Dihydroxy-2-naphthoate + CoA (R07262, EC 3.1.2.28). Catalysed by 1,4-dihydroxy-2-naphthoyl-CoA hydrolase: MAIC_29500.
Step 8: 1,4-Dihydroxy-2-naphthoate + all-trans-Polyprenyl diphosphate => Demethylmenaquinol. all-trans-Polyprenyl diphosphate + 1,4-Dihydroxy-2-naphthoate <=> Demethylmenaquinol + Diphosphate + CO2 (R10757, EC 2.5.1.74). Catalysed by 1,4-dihydroxy-2-naphthoate polyprenyltransferase: menA (MAIC_48400).
Step 9: Demethylmenaquinol => Menaquinol. Demethylmenaquinol + S-Adenosyl-L-methionine <=> Menaquinol + S-Adenosyl-L-homocysteine (R09736, EC 2.1.1.163). Catalysed by demethylmenaquinone methyltransferase / 2-methoxy-6-polyprenyl-1,4-benzoquinol methylase: menG (MAIC_47930).

[Further reactions]
* 2-Methoxy-6-all-trans-polyprenyl-1,4-benzoquinol => 5-Methoxy-2-methyl-3-(all-trans-polyprenyl)benzene-1,4-diol. S-Adenosyl-L-methionine + 2-Methoxy-6-all-trans-polyprenyl-1,4-benzoquinol <=> S-Adenosyl-L-homocysteine + 5-Methoxy-2-methyl-3-(all-trans-polyprenyl)benzene-1,4-diol (R09737, EC 2.1.1.201). Catalysed by demethylmenaquinone methyltransferase / 2-methoxy-6-polyprenyl-1,4-benzoquinol methylase: menG.
* Phylloquinone => Phylloquinol. Phylloquinone + NADH + H+ <=> Phylloquinol + NAD+ (R03816, EC 1.6.5.2). Catalysed by NAD(P)H dehydrogenase (quinone): MAIC_25380, wrbA (MAIC_51930).
* Menaquinone => Menaquinol. Menaquinone + H+ + NADH <=> Menaquinol + NAD+ (R02964, EC 1.6.5.2). Catalysed by NAD(P)H dehydrogenase (quinone): MAIC_25380, wrbA.
* 2-Polyprenyl-6-methoxy-1,4-benzoquinone + S-Adenosyl-L-methionine <=> 2-Polyprenyl-3-methyl-6-methoxy-1,4-benzoquinone + S-Adenosyl-L-homocysteine (R08774). Catalysed by demethylmenaquinone methyltransferase / 2-methoxy-6-polyprenyl-1,4-benzoquinol methylase: menG.
